# Glycine, serine and threonine metabolism - Desulfitobacterium elongatum NIT-TF6
KEGG pathway delo00260
Organism: Desulfitobacterium elongatum NIT-TF6
The steps and any description are KEGG's general ones. This genome's genes are matched to them by orthology.
Only part of this genome's gene assignments is listed here.
Class: Metabolism > Amino acid metabolism

Serine is derived from 3-phospho-D-glycerate, an intermediate of glycolysis, and glycine is derived from serine. Threonine is an essential amino acid, which animals cannot synthesize. In bacteria and plants, threonine is derived from aspartate.

Reactions
  L-Serine => Pyruvate. L-Serine <=> Pyruvate + Ammonia (R00220, EC 4.3.1.19). Catalysed by threonine dehydratase: ilvA_2 (DESULF6_38830).
  [Protein]-S8-aminomethyldihydrolipoyllysine + Tetrahydrofolate <=> Dihydrolipoylprotein + 5,10-Methylenetetrahydrofolate + Ammonia (R04125, EC 2.1.2.10). Catalysed by glycine cleavage system T protein (aminomethyltransferase): gcvT (DESULF6_10950).
  L-Threonine => 2-Oxobutanoate. L-Threonine <=> 2-Oxobutanoate + Ammonia (R00996, EC 4.3.1.19). Catalysed by threonine dehydratase: ilvA_2.
